Thiamine diphosphate biosynthesis in Streptomyces puniciscabiei

Class: Cofactor biosynthesis. Proteins placed by automatic annotation (unreviewed entries).

Sub-pathway: 4-amino-2-methyl-5-diphosphomethylpyrimidine from 5-amino-1-(5-phospho-D-ribosyl)imidazole
Step 2 of 3: hydroxymethylpyrimidine kinase (EC 2.7.1.49); phosphooxymethylpyrimidine kinase (EC 2.7.4.7). Genes: FB563_1234 (A0A542UB30)
  4-amino-5-hydroxymethyl-2-methylpyrimidine + ATP = 4-amino-2-methyl-5-(phosphooxymethyl)pyrimidine + ADP + H(+) [RHEA:23096]
  4-amino-2-methyl-5-(phosphooxymethyl)pyrimidine + ATP = 4-amino-2-methyl-5-(diphosphooxymethyl)pyrimidine + ADP [RHEA:19893]

Sub-pathway: thiamine phosphate from 4-amino-2-methyl-5-diphosphomethylpyrimidine and 4-methyl-5-(2-phosphoethyl)-thiazole
Step 1 of 1: thiamine phosphate synthase (EC 2.5.1.3). Genes: thiE (FB563_4777, A0A542UKT2)
  4-methyl-5-(2-phosphooxyethyl)-thiazole + 4-amino-2-methyl-5-(diphosphooxymethyl)pyrimidine + H(+) = thiamine phosphate + diphosphate [RHEA:22328]
  2-(2-carboxy-4-methylthiazol-5-yl)ethyl phosphate + 4-amino-2-methyl-5-(diphosphooxymethyl)pyrimidine + 2 H(+) = thiamine phosphate + CO2 + diphosphate [RHEA:47848]
  2-[(2R,5Z)-2-carboxy-4-methylthiazol-5(2H)-ylidene]ethyl phosphate + 4-amino-2-methyl-5-(diphosphooxymethyl)pyrimidine + 2 H(+) = thiamine phosphate + CO2 + diphosphate [RHEA:47844]

Sub-pathway: thiamine diphosphate from thiamine phosphate
Step 1 of 1: thiamine-phosphate kinase (EC 2.7.4.16). Genes: thiL (FB563_1235, A0A542UB41)
  thiamine phosphate + ATP = thiamine diphosphate + ADP [RHEA:15913]

Not placed at a step:
Member: glycine oxidase (EC 1.4.3.19). Genes: FB563_4773 (A0A542UKV0)
  glycine + O2 + H2O = glyoxylate + H2O2 + NH4(+) [RHEA:11532]
Member: phosphomethylpyrimidine synthase (EC 4.1.99.17). Genes: thiC (FB563_2879, A0A542UFN7)
  5-amino-1-(5-phospho-beta-D-ribosyl)imidazole + S-adenosyl-L-methionine = 4-amino-2-methyl-5-(phosphooxymethyl)pyrimidine + CO + 5'-deoxyadenosine + formate + L-methionine + 3 H(+) [RHEA:24840]
Member: thiazole synthase (EC 2.8.1.10). Genes: thiG (FB563_4771, A0A542UKU7)
  [ThiS sulfur-carrier protein]-C-terminal-Gly-aminoethanethioate + 2-iminoacetate + 1-deoxy-D-xylulose 5-phosphate = [ThiS sulfur-carrier protein]-C-terminal Gly-Gly + 2-[(2R,5Z)-2-carboxy-4-methylthiazol-5(2H)-ylidene]ethyl phosphate + 2 H2O + H(+) [RHEA:26297]
